Organism: Oryza sativa Japonica Group
Source: MapMan bin assignment (MapMan store resource 541)

Genes assigned to this bin (2):
- LOC4327478 (PRA1 family protein A1)
- LOC4338980 (PRA1 family protein A1)

MapMan bin: Vesicle trafficking > multi-pathway trafficking regulation > vesicle tethering > RAB-GTPase membrane association > RAB-GDI displacement factor (GDF) activities > A-class Rab-GDF protein
Identifier: 22.5.2.4.3.1
Parent bin: Vesicle trafficking > multi-pathway trafficking regulation > vesicle tethering > RAB-GTPase membrane association > RAB-GDI displacement factor (GDF) activities
